Pathway: Biosynthesis of various plant secondary metabolites - Staphylococcus shinii
KEGG pathway spsd00999
Organism: Staphylococcus shinii (Prokaryotes > Bacteria > Bacilli > Staphylococcus)
Derived from the reference map by orthology, which does not show that the pathway is active here.
Only part of this genome's gene assignments is listed here.
Class: Metabolism > Biosynthesis of other secondary metabolites

[Reactions]
  L-Methionine => S-Adenosyl-L-methionine. Orthophosphate + Diphosphate + S-Adenosyl-L-methionine <=> ATP + L-Methionine + H2O (R00177, EC 2.5.1.6). Catalysed by S-adenosylmethionine synthetase: JMB28_05825.
  3-Dehydroshikimate => 3,5-Dehydroshikimate. 3-Dehydroshikimate + NADP+ <=> 3,5-Dehydroshikimate + NADPH + H+ (R12885, EC 1.1.1.25). Catalysed by shikimate dehydrogenase: aroE (JMB28_06715).
